# Folate transport and metabolism - Laribacter hongkongensis
KEGG pathway lhk04981
Organism: Laribacter hongkongensis (Prokaryotes > Bacteria > Betaproteobacteria > Laribacter)
The steps and any description are KEGG's general ones. This genome's genes are matched to them by orthology.
Only part of this genome's gene assignments is listed here.
Class: Organismal Systems > Digestive system

Genes:
* LHK_00787: Dihydrofolate reductase [K00287; EC 1.5.1.3]
* metH (LHK_00107): MetH [K00548; EC 2.1.1.13]
* tysY (LHK_00786): TysY [K00560; EC 2.1.1.45]
* glyA (LHK_00729): GlyA [K00600; EC 2.1.2.1]
* LHK_03218: Probable 5-formyltetrahydrofolate cyclo-ligase [K01934; EC 6.3.3.2]
